Transport, Inner Membrane in Butyrivibrio hungatei NK4A153
Subsystem of EMBL GEMs Butyrivibrio hungatei NK4A153, a genome-scale metabolic model of Butyrivibrio hungatei NK4A153. It holds 56 reactions and 17 genes.
The model file names no subsystems; reactions are grouped by the subsystem or pathway that their identifiers have in BiGG, VMH, KEGG or MetaCyc, so a group may be only a fragment of its pathway.

1. 2-Acyl-sn-glycero-3-phosphatidate (n-C16:0) transporter via facilitated diffusion (periplasm)
   2-hexadecanoyl-sn-glycerol 3-phosphate [periplasm] -> 2-hexadecanoyl-sn-glycerol 3-phosphate [cytosol]

2. 2-Acyl-sn-glycero-3-phosphoethanolamine (n-C12:0) transporter via facilitated diffusion (periplasm)
   2-Acyl-sn-glycero-3-phosphoethanolamine (n-C12:0) [periplasm] -> 2-Acyl-sn-glycero-3-phosphoethanolamine (n-C12:0) [cytosol]

3. 2-Acyl-sn-glycero-3-phosphoethanolamine (n-C14:0) transporter via facilitated diffusion (periplasm)
   2-Acyl-sn-glycero-3-phosphoethanolamine (n-C14:0) [periplasm] -> 2-Acyl-sn-glycero-3-phosphoethanolamine (n-C14:0) [cytosol]

4. 2-Acyl-sn-glycero-3-phosphoethanolamine (n-C16:0) transporter via facilitated diffusion (periplasm)
   2-Acyl-sn-glycero-3-phosphoethanolamine (n-C16:0) [periplasm] -> 2-Acyl-sn-glycero-3-phosphoethanolamine (n-C16:0) [cytosol]

5. 2-Acyl-sn-glycero-3-phosphoethanolamine (n-C16:1) transporter via facilitated diffusion (periplasm)
   2-Acyl-sn-glycero-3-phosphoethanolamine (n-C16:1) [periplasm] -> 2-Acyl-sn-glycero-3-phosphoethanolamine (n-C16:1) [cytosol]

6. 2-Acyl-sn-glycero-3-phosphoethanolamine (n-C18:0) transporter via facilitated diffusion (periplasm)
   2-Acyl-sn-glycero-3-phosphoethanolamine (n-C18:0) [periplasm] -> 2-Acyl-sn-glycero-3-phosphoethanolamine (n-C18:0) [cytosol]

7. 2-Acyl-sn-glycero-3-phosphoethanolamine (n-C18:1) transporter via facilitated diffusion (periplasm)
   2-Acyl-sn-glycero-3-phosphoethanolamine (n-C18:1) [periplasm] -> 2-Acyl-sn-glycero-3-phosphoethanolamine (n-C18:1) [cytosol]

8. 2-Acyl-sn-glycero-3-phosphoglycerol (n-C12:0) transporter via facilitated diffusion (periplasm)
   2-Acyl-sn-glycero-3-phosphoglycerol (n-C12:0) [periplasm] -> 2-Acyl-sn-glycero-3-phosphoglycerol (n-C12:0) [cytosol]

9. 2-Acyl-sn-glycero-3-phosphoglycerol (n-C18:0) transporter via facilitated diffusion (periplasm)
   2-Acyl-sn-glycero-3-phosphoglycerol (n-C18:0) [periplasm] -> 2-Acyl-sn-glycero-3-phosphoglycerol (n-C18:0) [cytosol]

10. Adenine transport via proton symport (reversible) (periplasm)
   Adenine [periplasm] + H+ [periplasm] <-> Adenine [cytosol] + H+ [cytosol]
   Genes: WP_026655236.1

11. Adenosine transport in via proton symport (periplasm)
   Adenosine [periplasm] + H+ [periplasm] <-> Adenosine [cytosol] + H+ [cytosol]

12. CO2 transporter via diffusion (periplasm)
   CO2 [periplasm] <-> CO2 [cytosol]
   Genes: none (spontaneous)

13. Copper transport via ABC system (periplasm), EC 3.6.3.4
   ATP [cytosol] + H2O [cytosol] + Cu2+ [periplasm] -> ADP [cytosol] + Cu2+ [cytosol] + H+ [cytosol] + Phosphate [cytosol]
   Genes: WP_026656476.1 and WP_027208951.1 and WP_027208952.1

14. Cytidine transport in via proton symport (periplasm)
   Cytidine [periplasm] + H+ [periplasm] <-> Cytidine [cytosol] + H+ [cytosol]

15. Ethanol reversible transport via diffusion (periplasm)
   Ethanol [periplasm] <-> Ethanol [cytosol]
   Genes: none (spontaneous)

16. Iron (II) transport via ABC system (GTP) (periplasm)
   GTP [cytosol] + H2O [cytosol] + Fe2+ [periplasm] -> Fe2+ [cytosol] + GDP [cytosol] + H+ [cytosol] + Phosphate [cytosol]
   Genes: WP_026654499.1

17. Iron (III) transport via ABC system (GTP) (periplasm)
   GTP [cytosol] + H2O [cytosol] + Fe3+ [periplasm] -> Fe3+ [cytosol] + GDP [cytosol] + H+ [cytosol] + Phosphate [cytosol]
   Genes: WP_026654499.1

18. D-galactose transport via ABC system (periplasm), EC 3.6.3.17
   ATP [cytosol] + H2O [cytosol] + D-Galactose [periplasm] -> ADP [cytosol] + D-Galactose [cytosol] + H+ [cytosol] + Phosphate [cytosol]
   Genes: WP_026654424.1 and WP_026654425.1 and WP_027209267.1 and WP_034500957.1

19. D-galacturonate transport via proton symport, reversible (periplasm)
   D-Galacturonate [periplasm] + H+ [periplasm] <-> D-Galacturonate [cytosol] + H+ [cytosol]

20. Glycerol-3-phosphate : phosphate antiporter (periplasm)
   Phosphate [cytosol] + Glycerol 3-phosphate [periplasm] -> Glycerol 3-phosphate [cytosol] + Phosphate [periplasm]

21. Glycerol transport via channel (periplasm)
   Glycerol [cytosol] <-> Glycerol [periplasm]
   Genes: none (spontaneous)

22. Guanosine transport in via proton symport (periplasm)
   Guanosine [periplasm] + H+ [periplasm] -> Guanosine [cytosol] + H+ [cytosol]

23. H2O transport via diffusion (periplasm)
   H2O [periplasm] <-> H2O [cytosol]
   Genes: none (spontaneous)

24. H2s transport (periplasm)
   Hydrogen sulfide [cytosol] -> Hydrogen sulfide [periplasm]
   Genes: none (spontaneous)

25. Hydrogen transport diffusion (periplasm)
   H2 [periplasm] <-> H2 [cytosol]
   Genes: none (spontaneous)

26. Hexanoate transport via proton symport, reversible (periplasm)
   H+ [periplasm] + Hexanoate (n-C6:0) [periplasm] <-> H+ [cytosol] + Hexanoate (n-C6:0) [cytosol]

27. Hypoxanthine transport (periplasm)
   Hypoxanthine [periplasm] <-> Hypoxanthine [cytosol]

28. Isethionate transport via ABC system (periplasm)
   ATP [cytosol] + H2O [cytosol] + Isethionic acid [periplasm] -> ADP [cytosol] + H+ [cytosol] + Isethionic acid [cytosol] + Phosphate [cytosol]
   Genes: WP_027208504.1 and WP_027208505.1 and WP_081670547.1

29. L-alanyl-L-glutamate transport in via proton symport (periplasm)
   L-alanine-L-glutamate [periplasm] + H+ [periplasm] -> L-alanine-L-glutamate [cytosol] + H+ [cytosol]

30. Methanol reversible transport via diffusion (periplasm)
   Methanol [periplasm] <-> Methanol [cytosol]
   Genes: none (spontaneous)

31. Methanesulfonate transport via ABC system (periplasm)
   ATP [cytosol] + H2O [cytosol] + Methanesulfonate [periplasm] -> ADP [cytosol] + H+ [cytosol] + Methanesulfonate [cytosol] + Phosphate [cytosol]
   Genes: WP_027208504.1 and WP_027208505.1 and WP_081670547.1

32. Nitrogen exchange, diffusion (periplasm)
   Nitrogen [periplasm] <-> Nitrogen [cytosol]

33. Phosphatidate transport via ABC system (n-C16:0, periplasm)
   ATP [cytosol] + H2O [cytosol] + 1,2-dihexadecanoyl-sn-glycerol 3-phosphate [cytosol] -> ADP [cytosol] + H+ [cytosol] + Phosphate [cytosol] + 1,2-dihexadecanoyl-sn-glycerol 3-phosphate [periplasm]
   Genes: WP_027208302.1 or WP_027209007.1 or WP_027209249.1

34. Phosphatidate transport via ABC system (n-C16:1, periplasm)
   ATP [cytosol] + H2O [cytosol] + 1,2-dihexadec-9-enoyl-sn-glycerol 3-phosphate [cytosol] -> ADP [cytosol] + H+ [cytosol] + Phosphate [cytosol] + 1,2-dihexadec-9-enoyl-sn-glycerol 3-phosphate [periplasm]
   Genes: WP_027208302.1 or WP_027209007.1 or WP_027209249.1

35. Phosphatidylethanolamine transport via ABC system (n-C12:0, periplasm)
   ATP [cytosol] + H2O [cytosol] + Phosphatidylethanolamine (didodecanoyl, n-C12:0) [cytosol] -> ADP [cytosol] + H+ [cytosol] + Phosphate [cytosol] + Phosphatidylethanolamine (didodecanoyl, n-C12:0) [periplasm]
   Genes: WP_027208302.1 or WP_027209007.1 or WP_027209249.1

36. Phosphatidylethanolamine transport via ABC system (n-C14:0, periplasm)
   ATP [cytosol] + H2O [cytosol] + Phosphatidylethanolamine (ditetradecanoyl, n-C14:0) [cytosol] -> ADP [cytosol] + H+ [cytosol] + Phosphate [cytosol] + Phosphatidylethanolamine (ditetradecanoyl, n-C14:0) [periplasm]
   Genes: WP_027208302.1 or WP_027209007.1 or WP_027209249.1

37. Phosphatidylethanolamine transport via ABC system (n-C16:0, periplasm)
   ATP [cytosol] + H2O [cytosol] + Phosphatidylethanolamine (dihexadecanoyl, n-C16:0) [cytosol] -> ADP [cytosol] + H+ [cytosol] + Phosphate [cytosol] + Phosphatidylethanolamine (dihexadecanoyl, n-C16:0) [periplasm]
   Genes: WP_027208302.1 or WP_027209007.1 or WP_027209249.1

38. Phosphatidylethanolamine transport via ABC system (n-C16:1, periplasm)
   ATP [cytosol] + H2O [cytosol] + Phosphatidylethanolamine (dihexadec-9enoyl, n-C16:1) [cytosol] -> ADP [cytosol] + H+ [cytosol] + Phosphate [cytosol] + Phosphatidylethanolamine (dihexadec-9enoyl, n-C16:1) [periplasm]
   Genes: WP_027208302.1 or WP_027209007.1 or WP_027209249.1

39. Phosphatidylethanolamine transport via ABC system (n-C18:0, periplasm)
   ATP [cytosol] + H2O [cytosol] + Phosphatidylethanolamine (dioctadecanoyl, n-C18:0) [cytosol] -> ADP [cytosol] + H+ [cytosol] + Phosphate [cytosol] + Phosphatidylethanolamine (dioctadecanoyl, n-C18:0) [periplasm]
   Genes: WP_027208302.1 or WP_027209007.1 or WP_027209249.1

40. Phosphatidylethanolamine transport via ABC system (n-C18:1, periplasm)
   ATP [cytosol] + H2O [cytosol] + Phosphatidylethanolamine (dioctadec-11-enoyl, n-C18:1) [cytosol] -> ADP [cytosol] + H+ [cytosol] + Phosphate [cytosol] + Phosphatidylethanolamine (dioctadec-11-enoyl, n-C18:1) [periplasm]
   Genes: WP_027208302.1 or WP_027209007.1 or WP_027209249.1

41. Phosphatidylglycerol transport via ABC system (n-C12:0, periplasm)
   ATP [cytosol] + H2O [cytosol] + Phosphatidylglycerol (didodecanoyl, n-C12:0) [cytosol] -> ADP [cytosol] + H+ [cytosol] + Phosphate [cytosol] + Phosphatidylglycerol (didodecanoyl, n-C12:0) [periplasm]
   Genes: WP_027208302.1 or WP_027209007.1 or WP_027209249.1

42. Phosphatidylglycerol transport via ABC system (n-C14:0, periplasm)
   ATP [cytosol] + H2O [cytosol] + Phosphatidylglycerol (ditetradecanoyl, n-C14:0) [cytosol] -> ADP [cytosol] + H+ [cytosol] + Phosphate [cytosol] + Phosphatidylglycerol (ditetradecanoyl, n-C14:0) [periplasm]
   Genes: WP_027208302.1 or WP_027209007.1 or WP_027209249.1

43. Phosphatidylglycerol transport via ABC system (n-C18:0, periplasm)
   ATP [cytosol] + H2O [cytosol] + Phosphatidylglycerol (dioctadecanoyl, n-C18:0) [cytosol] -> ADP [cytosol] + H+ [cytosol] + Phosphate [cytosol] + Phosphatidylglycerol (dioctadecanoyl, n-C18:0) [periplasm]
   Genes: WP_027208302.1 or WP_027209007.1 or WP_027209249.1

44. Phosphatidylglycerol transport via ABC system (n-C18:1, periplasm)
   ATP [cytosol] + H2O [cytosol] + Phosphatidylglycerol (dioctadec-11-enoyl, n-C18:1) [cytosol] -> ADP [cytosol] + H+ [cytosol] + Phosphate [cytosol] + Phosphatidylglycerol (dioctadec-11-enoyl, n-C18:1) [periplasm]
   Genes: WP_027208302.1 or WP_027209007.1 or WP_027209249.1

45. Phosphatidylglycerophosphate transport via ABC system (n-C12:0, periplasm)
   ATP [cytosol] + H2O [cytosol] + Phosphatidylglycerophosphate (didodecanoyl, n-C12:0) [cytosol] -> ADP [cytosol] + H+ [cytosol] + Phosphate [cytosol] + Phosphatidylglycerophosphate (didodecanoyl, n-C12:0) [periplasm]
   Genes: WP_027208302.1 or WP_027209007.1 or WP_027209249.1

46. Phosphatidylglycerophosphate transport via ABC system (n-C14:0, periplasm)
   ATP [cytosol] + H2O [cytosol] + Phosphatidylglycerophosphate (ditetradecanoyl, n-C14:0) [cytosol] -> ADP [cytosol] + H+ [cytosol] + Phosphate [cytosol] + Phosphatidylglycerophosphate (ditetradecanoyl, n-C14:0) [periplasm]
   Genes: WP_027208302.1 or WP_027209007.1 or WP_027209249.1

47. Phosphatidylglycerophosphate transport via ABC system (n-C18:0, periplasm)
   ATP [cytosol] + H2O [cytosol] + Phosphatidylglycerophosphate (dioctadecanoyl, n-C18:0) [cytosol] -> ADP [cytosol] + H+ [cytosol] + Phosphate [cytosol] + Phosphatidylglycerophosphate (dioctadecanoyl, n-C18:0) [periplasm]
   Genes: WP_027208302.1 or WP_027209007.1 or WP_027209249.1

48. Phosphatidylglycerophosphate transport via ABC system (n-C18:1, periplasm)
   ATP [cytosol] + H2O [cytosol] + Phosphatidylglycerophosphate (dioctadec-11-enoyl, n-C18:1) [cytosol] -> ADP [cytosol] + H+ [cytosol] + Phosphate [cytosol] + Phosphatidylglycerophosphate (dioctadec-11-enoyl, n-C18:1) [periplasm]
   Genes: WP_027208302.1 or WP_027209007.1 or WP_027209249.1

49. Na+/Propionate symporter (periplasm)
   Sodium [periplasm] + Propionate (n-C3:0) [periplasm] -> Sodium [cytosol] + Propionate (n-C3:0) [cytosol]
   Genes: WP_026668127.1

50. L-proline reversible transport via proton symport (periplasm)
   H+ [periplasm] + L-Proline [periplasm] <-> H+ [cytosol] + L-Proline [cytosol]

51. Na+/Proline-L symporter (periplasm)
   Sodium [periplasm] + L-Proline [periplasm] -> Sodium [cytosol] + L-Proline [cytosol]
   Genes: WP_026668127.1

52. D-ribose transport via ABC system (periplasm), EC 3.6.3.17
   ATP [cytosol] + H2O [cytosol] + D-Ribose [periplasm] -> ADP [cytosol] + H+ [cytosol] + Phosphate [cytosol] + D-Ribose [cytosol]
   Genes: (WP_026654424.1 and WP_026654425.1 and WP_034500957.1) or (WP_026654424.1 and WP_026654425.1 and WP_027209267.1 and WP_034500957.1)

53. Toluene transport via diffusion
   Toluene [periplasm] <-> Toluene [cytosol]

54. L-xylulose transport in via proton symport (periplasm)
   H+ [periplasm] + L-Xylulose [periplasm] -> H+ [cytosol] + L-Xylulose [cytosol]

55. D-arabinose transport via proton symport (periplasm)
   H+ [periplasm] + D Arabinose [periplasm] -> H+ [cytosol] + D Arabinose [cytosol]

56. D-arabinose transport via proton antiport (periplasm)
   H+ [periplasm] + D Arabinose [cytosol] -> H+ [cytosol] + D Arabinose [periplasm]
   Genes: WP_026654981.1